Pathway: Neuroactive ligand signaling - Cherax quadricarinatus (Australian red claw crayfish)
KEGG pathway cqd04082
Organism: Cherax quadricarinatus (Australian red claw crayfish) (Eukaryotes > Animals > other Arthropods > Crustaceans)
Derived from the reference map by orthology, which does not show that the pathway is active here.
Class: Environmental Information Processing > Signaling molecules and interaction

Interactions and regulation (reference wiring, genes placed by orthology)
Plc21C/128688722 [PLCB] is linked to Pkc53E via Diacylglycerol.
L-Glutamate is linked to 128701648 [GRM5], mGluR/128688348 [GRM3]/128689551 [GRM8], Nmdar2 group (Nmdar2, 128684748 [GRIN1], 128688354 [GRIN1], 128687128 [GRIN2B]), 128701873 [GRIA3] and Eaat1 (relation type not given).
128701648 [GRM5] activates Galphas/128702738 [GNAS].
Galphas/128702738 [GNAS] activates Ac13E group (Ac13E, 128698394 [ADCY1], 128697076 [ADCY3], 128694593 [ADCY5]).
Ac13E group is linked to Pka-C1 via 3',5'-Cyclic AMP.
mGluR/128688348 [GRM3]/128689551 [GRM8] activates Gbeta5 group (Gbeta5, Galphai, Galphao, Gbeta13F).
Gbeta5 group inhibits Ac13E group.
Calcium cation/Sodium cation is linked to Nmdar2 group (relation type not given).
Sodium cation is linked to 128701873 [GRIA3] (relation type not given).
L-Adrenaline/L-Noradrenaline is linked to 128693827 [ADRA1A] and 128702621 [ADRB1]/128688256 [ADRB2] (relation type not given).
128702621 [ADRB1]/128688256 [ADRB2] activates Galphas/128702738 [GNAS].
L-Adrenaline/L-Noradrenaline is linked to 128699499 [SLC18A1_2] (relation type not given).
L-Glutamate is linked to VGlut (relation type not given).
Histamine is linked to 128695180 [HRH1] (relation type not given).
Histamine is linked to 128699499 [SLC18A1_2] (relation type not given).
4-Aminobutanoate is linked to GABA-B-R1/128688501 [GABBR], Lcch3 group (Lcch3, 128684056 [GABRA], 128691796 [GABRA], 128692253 [GABRA], 128696966 [GABRA], 138854254 [GABRA], 128701872 [GABRB]) and 128684365 [SLC6A1]/138851243 [SLC6A1] (relation type not given).
GABA-B-R1/128688501 [GABBR] activates Gbeta5 group.
Glycine is linked to 128688079 [GLRA3]/128693538 [GLRA3]/128699601 [GLRA3] and 128686825 [SLC6A5_9] group (128686825 [SLC6A5_9], 128686826 [SLC6A5_9], 128694231 [SLC6A5_9], 128700326 [SLC6A5_9], 128700428 [SLC6A5_9]) (relation type not given).
Cl- is linked to 128688079 [GLRA3]/128693538 [GLRA3]/128699601 [GLRA3] (relation type not given).
4-Aminobutanoate is linked to VGAT/128697303 [SLC32A] (relation type not given).
Acetylcholine is linked to mAChR-A group (mAChR-A, 128686912 [CHRM3], 128690756 [CHRM3], 128696458 [CHRM3]) and 128694092 [CHRNA7] group (128694092 [CHRNA7], 128696881 [CHRNA7], 128688904 [CHRNA6], 128688905 [CHRNA6]) (relation type not given).
Glycine is linked to VGAT/128697303 [SLC32A] (relation type not given).
Sodium cation/Calcium cation is linked to 128694092 [CHRNA7] group (relation type not given).
Dopamine is linked to 128689131 [DRD2] and 128684361 [SLC6A3]/128685051 [SLC6A3] (relation type not given).
128689131 [DRD2] activates Gbeta5 group.
Gbeta5 group inhibits 128694593 [ADCY5].
Galphas/128702738 [GNAS] activates 128694593 [ADCY5].
128694593 [ADCY5] is linked to Pka-C1 via 3',5'-Cyclic AMP.
Dopamine is linked to 128699499 [SLC18A1_2] (relation type not given).
128695119 [OPRD1] activates Gbeta5 group.
Serotonin is linked to 5-HT2A, 128684783 [HTR7], 128684643 [HTR1]/5-HT1B and 128700756 [SLC6A4] (relation type not given).
128684643 [HTR1]/5-HT1B activates Gbeta5 group.
128684783 [HTR7] activates Galphas/128702738 [GNAS].
Serotonin is linked to 128699499 [SLC18A1_2] (relation type not given).

Genes
128701648: uncharacterized protein isoform X1 [K04604]
128688722: 1-phosphatidylinositol 4,5-bisphosphate phosphodiesterase-like isoform X1 [K05858; EC 3.1.4.11]
Plc21C (128699660): 1-phosphatidylinositol 4,5-bisphosphate phosphodiesterase classes I and II isoform X1 [K05858; EC 3.1.4.11]
Pkc53E (128701108): protein kinase C, brain isozyme isoform X1 [K02677; EC 2.7.11.13]
Galphas (128692309): guanine nucleotide-binding protein G(s) subunit alpha isoform X1 [K04632]
128702738: guanine nucleotide-binding protein G(s) subunit alpha-like isoform X1 [K04632]
128698394: Ca(2+)/calmodulin-responsive adenylate cyclase isoform X1 [K08041; EC 4.6.1.1]
128697076: adenylate cyclase type 3 [K08043; EC 4.6.1.1]
128694593: adenylate cyclase type 5 [K08045; EC 4.6.1.1]
Ac13E (128703399): adenylate cyclase type 9 isoform X1 [K08049; EC 4.6.1.1]
Pka-C1 (128704238): cAMP-dependent protein kinase catalytic subunit 1 [K04345; EC 2.7.11.11]
128688348: metabotropic glutamate receptor 3 isoform X1 [K04606]
mGluR (128694933): metabotropic glutamate receptor [K04606]
128689551: metabotropic glutamate receptor 8-like [K04610]
Galphai (128690955): guanine nucleotide-binding protein G(i) subunit alpha [K04630]
Galphao (128692106): guanine nucleotide-binding protein G(o) subunit alpha isoform X1 [K04534]
Gbeta13F (128685793): guanine nucleotide-binding protein G(I)/G(S)/G(T) subunit beta-1 [K04536]
Gbeta5 (128693723): guanine nucleotide-binding protein subunit beta-5 [K04539]
128684748: glutamate [NMDA] receptor subunit 1 [K05208]
128688354: glutamate [NMDA] receptor subunit 1 isoform X1 [K05208]
Nmdar2 (128685057): glutamate receptor ionotropic, NMDA 2B [K05210]
128687128: glutamate receptor ionotropic, NMDA 2A [K05210]
128701873: glutamate receptor 1 isoform X1 [K05199]
Eaat1 (128691348): excitatory amino acid transporter 3 isoform X1 [K05612]
VGlut (128706640): vesicular glutamate transporter 3 [K12302]
128688501: uncharacterized protein isoform X1 [K04615]
GABA-B-R1 (128694880): gamma-aminobutyric acid type B receptor subunit 1 isoform X1 [K04615]
128684056: gamma-aminobutyric acid receptor subunit alpha-2 [K05175]
128691796: gamma-aminobutyric acid receptor alpha-like [K05175]
128692253: gamma-aminobutyric acid receptor subunit alpha-6-like isoform X1 [K05175]
128696966: gamma-aminobutyric acid receptor alpha-like isoform X1 [K05175]
138854254: gamma-aminobutyric acid receptor subunit alpha-6-like isoform X1 [K05175]
Lcch3 (128692393): gamma-aminobutyric acid receptor subunit beta-like isoform X1 [K05181]
128701872: gamma-aminobutyric acid receptor subunit beta isoform X4 [K05181]
128684365: sodium- and chloride-dependent GABA transporter 1 [K05034]
138851243: sodium- and chloride-dependent GABA transporter 1-like [K05034]
128697303: uncharacterized protein isoform X1 [K15015]
VGAT (128698238): vesicular inhibitory amino acid transporter [K15015]
128688079: glycine receptor subunit alpha-2 isoform X1 [K05195]
128693538: glycine receptor subunit alpha-3 isoform X1 [K05195]
128699601: glycine receptor subunit beta-type 4 [K05195]
128686825: sodium- and chloride-dependent glycine transporter 1-like isoform X1 [K05038]
128686826: sodium- and chloride-dependent glycine transporter 2 [K05038]
128694231: sodium-dependent proline transporter-like isoform X1 [K05038]
128700326: sodium-dependent nutrient amino acid transporter 1 isoform X1 [K05038]
128700428: sodium-dependent nutrient amino acid transporter 1-like [K05038]
128686912: probable muscarinic acetylcholine receptor gar-1 isoform X1 [K04131]
128690756: muscarinic acetylcholine receptor gar-2-like [K04131]
128696458: octopamine receptor beta-2R-like [K04131]
mAChR-A (128702930): muscarinic acetylcholine receptor DM1 isoform X1 [K04131]
128694092: acetylcholine receptor subunit alpha-like 1 [K04809]
128696881: neuronal acetylcholine receptor subunit alpha-10 isoform X1 [K04809]
128688904: neuronal acetylcholine receptor subunit alpha-6 [K04808]
128688905: neuronal acetylcholine receptor subunit alpha-6 [K04808]
128686813: acetylcholinesterase [K01049; EC 3.1.1.7]
128689792: acetylcholinesterase [K01049; EC 3.1.1.7]
128686242: high-affinity choline transporter 1 [K14387]
ChT (128704939): high-affinity choline transporter 1 [K14387]
128689131: dopamine D2-like receptor isoform X2 [K04145]
128684361: sodium-dependent dopamine transporter [K05036]
128685051: sodium-dependent dopamine transporter-like [K05036]
128699499: synaptic vesicular amine transporter isoform X1 [K08155]
5-HT2A (138850955): 5-hydroxytryptamine receptor 2C [K04157]
128684783: 5-hydroxytryptamine receptor 1 [K04163]
128684643: probable G-protein coupled receptor No18 [K04153]
5-HT1B (128703976): 5-hydroxytryptamine receptor [K04153]
128700756: sodium-dependent serotonin transporter-like [K05037]
128693827: alpha-1A adrenergic receptor-like [K04135]
128702621: probable G-protein coupled receptor No18 isoform X1 [K04141]
128688256: beta-1 adrenergic receptor [K04142]
128695180: histamine H1 receptor-like [K04149]
128695119: delta-type opioid receptor [K04213]
128691617: tachykinin-like peptides receptor 99D [K04224]
128699004: tachykinin-like peptides receptor 86C isoform X1 [K04224]
